(R)-pantothenate biosynthesis in Leptospira gomenensis

Class: Cofactor biosynthesis. Proteins placed by automatic annotation (unreviewed entries).

Sub-pathway: (R)-pantoate from 3-methyl-2-oxobutanoate
Step 1 of 2: 3-methyl-2-oxobutanoate hydroxymethyltransferase (EC 2.1.2.11). Genes: panB (EHQ17_12260, A0A5F1Y9F1)
  (6R)-5,10-methylene-5,6,7,8-tetrahydrofolate + 3-methyl-2-oxobutanoate + H2O = 2-dehydropantoate + (6S)-5,6,7,8-tetrahydrofolate [RHEA:11824]
Step 2 of 2: 2-dehydropantoate 2-reductase (EC 1.1.1.169). Genes: EHQ17_07165 (A0A5F1YDD8)
  (R)-pantoate + NADP(+) = 2-dehydropantoate + NADPH + H(+) [RHEA:16233]

Sub-pathway: beta-alanine from L-aspartate
Step 1 of 1: aspartate 1-decarboxylase (EC 4.1.1.11). Genes: panD (EHQ17_06605, A0A5F1YCV5)
  L-aspartate + H(+) = beta-alanine + CO2 [RHEA:19497]

Sub-pathway: (R)-pantothenate from (R)-pantoate and beta-alanine
Step 1 of 1: pantoate--beta-alanine ligase (AMP-forming) (EC 6.3.2.1). Genes: panC (EHQ17_02800, A0A5F1YIJ4)
  (R)-pantoate + beta-alanine + ATP = (R)-pantothenate + AMP + diphosphate + H(+) [RHEA:10912]
